Molybdopterin biosynthesis in Gordonia crocea

Class: Cofactor biosynthesis. Proteins placed by automatic annotation (unreviewed entries).

Member: molybdopterin molybdotransferase (EC 2.10.1.1). Genes: moeA1 (nbrc107697_10400, A0A7I9UW57), nbrc107697_15610 (A0A7I9UX57), nbrc107697_15720 (A0A7I9UX59)
  adenylyl-molybdopterin + molybdate = Mo-molybdopterin + AMP + H(+) [RHEA:35047]
Member: cyclic pyranopterin monophosphate synthase (EC 4.6.1.17). Genes: moaCB (nbrc107697_15600, A0A7I9UXI8)
  (8S)-3',8-cyclo-7,8-dihydroguanosine 5'-triphosphate = cyclic pyranopterin phosphate + diphosphate [RHEA:49580]
